Cellular respiration > oxidative phosphorylation
Citrus clementina, MapMan bin assignment (PLAZA 5.0)

Identifier: 2.4
Parent bin: Cellular respiration
Child terms with annotated genes: Cellular respiration > oxidative phosphorylation > NADH dehydrogenase complex (37); Cellular respiration > oxidative phosphorylation > alternative NAD(P)H dehydrogenase activities (11); Cellular respiration > oxidative phosphorylation > cytochrome c reductase complex (14); Cellular respiration > oxidative phosphorylation > cytochrome c (6); Cellular respiration > oxidative phosphorylation > cytochrome c oxidase complex (15); Cellular respiration > oxidative phosphorylation > ATP synthase complex (14)

Cellular respiration > oxidative phosphorylation > NADH dehydrogenase complex (37):
- Ciclev10003044m.g
- Ciclev10017436m.g
- LOC18031450 (probable NADH dehydrogenase [ubiquinone] 1 alpha subcomplex subunit 5, mitochondrial)
- LOC18031452 (putative pentatricopeptide repeat-containing protein At3g13770, mitochondrial)
- LOC18032351 (NADH dehydrogenase [ubiquinone] 1 alpha subcomplex subunit 8-B)
- LOC18033098 (NADH dehydrogenase [ubiquinone] 1 alpha subcomplex subunit 13-B)
- LOC18034396 (NADH dehydrogenase [ubiquinone] iron-sulfur protein 8-B, mitochondrial)
- LOC18035185 (NADH dehydrogenase [ubiquinone] 1 beta subcomplex subunit 9)
- LOC18035526 (uncharacterized protein At2g27730, mitochondrial)
- LOC18036530 (NADH dehydrogenase [ubiquinone] iron-sulfur protein 4, mitochondrial)
- LOC18037069 (NADH dehydrogenase [ubiquinone] 1 alpha subcomplex subunit 2)
- LOC18037461 (gamma carbonic anhydrase 1, mitochondrial)
- LOC18037766 (NADH-quinone oxidoreductase subunit B 2)
- LOC18040634 (NADH dehydrogenase [ubiquinone] 1 alpha subcomplex subunit 6)
- LOC18040744 (NADH dehydrogenase [ubiquinone] 1 beta subcomplex subunit 3-B)
- LOC18041767 (gamma carbonic anhydrase 1, mitochondrial)
- LOC18042718 (NADH dehydrogenase [ubiquinone] iron-sulfur protein 4, mitochondrial)
- LOC18043115 (uncharacterized LOC18043115)
- LOC18043380 (gamma carbonic anhydrase-like 2, mitochondrial)
- LOC18045249 (NADH dehydrogenase [ubiquinone] flavoprotein 1, mitochondrial)
- LOC18045435 (NADH dehydrogenase [ubiquinone] iron-sulfur protein 5-B)
- LOC18045960 (uncharacterized LOC18045960)
- LOC18046056 (NADH dehydrogenase [ubiquinone] iron-sulfur protein 1, mitochondrial)
- LOC18046217 (NADH dehydrogenase [ubiquinone] 1 beta subcomplex subunit 10-B)
- LOC18046229 (NADH dehydrogenase [ubiquinone] 1 alpha subcomplex subunit 9, mitochondrial)
- LOC18046301 (NADH dehydrogenase [ubiquinone] iron-sulfur protein 6, mitochondrial)
- LOC18046347 (NADH dehydrogenase [ubiquinone] flavoprotein 2, mitochondrial)
- LOC18047435 (NADH dehydrogenase [ubiquinone] 1 beta subcomplex subunit 8, mitochondrial)
- LOC18047536 (uncharacterized LOC18047536)
- LOC18048396 (uncharacterized LOC18048396)
- LOC18049749 (probable NADH dehydrogenase [ubiquinone] 1 alpha subcomplex subunit 12)
- LOC18050618 (NADH-ubiquinone oxidoreductase 20.9 kDa subunit)
- LOC18051328 (uncharacterized LOC18051328)
- LOC18052064 (uncharacterized LOC18052064)
- LOC18052534 (NADH dehydrogenase [ubiquinone] 1 beta subcomplex subunit 7)
- LOC18054128 (NADH dehydrogenase [ubiquinone] 1 beta subcomplex subunit 2)
- LOC18055512 (uncharacterized LOC18055512)

Cellular respiration > oxidative phosphorylation > alternative NAD(P)H dehydrogenase activities (11):
- LOC18034307 (internal alternative NAD(P)H-ubiquinone oxidoreductase A2, mitochondrial)
- LOC18035008 (mitochondrial uncoupling protein 2)
- LOC18035679 (ubiquinol oxidase, mitochondrial)
- LOC18038209 (mitochondrial uncoupling protein 1)
- LOC18040309 (alternative NAD(P)H-ubiquinone oxidoreductase C1, chloroplastic/mitochondrial)
- LOC18041938 (ubiquinol oxidase 3, mitochondrial)
- LOC18042513 (ubiquinol oxidase 2, mitochondrial)
- LOC18052164 (external alternative NAD(P)H-ubiquinone oxidoreductase B2, mitochondrial)
- LOC18052669 (internal alternative NAD(P)H-ubiquinone oxidoreductase A1, mitochondrial)
- LOC18052795 (external alternative NAD(P)H-ubiquinone oxidoreductase B1, mitochondrial)
- LOC18052797 (external alternative NAD(P)H-ubiquinone oxidoreductase B4, mitochondrial)

Cellular respiration > oxidative phosphorylation > cytochrome c reductase complex (14):
- LOC18038462 (cytochrome b-c1 complex subunit 9)
- LOC18035865 (mitochondrial-processing peptidase subunit alpha)
- LOC18033393 (cytochrome b-c1 complex subunit Rieske-4, mitochondrial)
- Ciclev10033060m.g
- LOC18038393 (probable mitochondrial-processing peptidase subunit beta, mitochondrial)
- LOC18044726 (cytochrome b-c1 complex subunit 8)
- LOC18047117 (cytochrome c1-2, heme protein, mitochondrial)
- LOC18051936 (cytochrome b-c1 complex subunit Rieske-4, mitochondrial)
- LOC18054495 (cytochrome b-c1 complex subunit 8)
- LOC18056146 (mitochondrial-processing peptidase subunit alpha)
- LOC18042967 (cytochrome b-c1 complex subunit 6)
- LOC18036758 (cytochrome c1-2, heme protein, mitochondrial)
- LOC18054942 (cytochrome b-c1 complex subunit 7-2)
- LOC18039229 (cytochrome b-c1 complex subunit 8)

Cellular respiration > oxidative phosphorylation > cytochrome c (6):
LOC18040079, LOC18041300, LOC18042136, LOC18046846, LOC18046995, LOC18054249

Cellular respiration > oxidative phosphorylation > cytochrome c oxidase complex (15):
Ciclev10023252m.g, LOC18036279, LOC18036743, LOC18037116, LOC18037730, LOC18039081, LOC18040784, LOC18042866, LOC18044784, LOC18045991, LOC18050885, LOC18050894, LOC18053715, LOC18055226, LOC18055702

Cellular respiration > oxidative phosphorylation > ATP synthase complex (14):
LOC18033829, LOC18034840, LOC18037423, LOC18037598, LOC18039879, LOC18043445, LOC18044146, LOC18044487, LOC18046083, LOC18049037, LOC18053338, LOC18053607, LOC18054392, LOC18055611
